UDP-alpha-D-xylose biosynthesis in Myxococcus llanfairpwllgwyngyllgogerychwyrndrobwllllantysiliogogogochensis

Class: Nucleotide-sugar biosynthesis. Proteins placed by automatic annotation (unreviewed entries).

Other members. Genes: FJV41_32170 (A0A540WTR4)
